Oxalate degradation in Planotetraspora phitsanulokensis

Class: Metabolic intermediate degradation. Proteins placed by automatic annotation (unreviewed entries).

Sub-pathway: CO(2) and formate from oxalate
Step 1 of 2: formyl-CoA transferase (EC 2.8.3.16). Genes: frc (Pph01_17620, A0A8J3U1S0)
  formyl-CoA + oxalate = oxalyl-CoA + formate [RHEA:16545]
